Exopolysaccharide biosynthesis - Leifsonia xyli subsp. xyli CTCB07
KEGG pathway lxx00543
Organism: Leifsonia xyli subsp. xyli CTCB07 (Prokaryotes > Bacteria > Actinomycetota > Leifsonia)
The steps and any description are KEGG's general ones. This genome's genes are matched to them by orthology.
Class: Metabolism > Glycan biosynthesis and metabolism

Genes:
* rfe (Lxx06970): undecaprenyl-phosphate alpha-N-acetylglucosaminyltransferase [K02851; EC 2.7.8.33, 2.7.8.35]
* cysE (Lxx06920): serine O-acetyltransferase [K00640; EC 2.3.1.30]
* exoA (Lxx13720): glucosyltransferase [K16557; EC 2.4.-.-]
